A KEGG organism pathway
Organism: Dechloromonas aromatica (Prokaryotes > Bacteria > Betaproteobacteria > Dechloromonas)
Projected from a reference pathway through KEGG orthologs, so not all of it need apply to this organism.

Reactions
5-Carboxy-2-pentenoyl-CoA => (3S)-3-Hydroxyadipyl-CoA. 5-Carboxy-2-pentenoyl-CoA + H2O <=> (3S)-3-Hydroxyadipyl-CoA (R06942, EC 4.2.1.17). Catalysed by enoyl-CoA hydratase: Daro_0176, Daro_0382; 3-hydroxyacyl-CoA dehydrogenase / enoyl-CoA hydratase / 3-hydroxybutyryl-CoA epimerase: Daro_1547; 3-hydroxyacyl-CoA dehydrogenase / enoyl-CoA hydratase / 3-hydroxybutyryl-CoA epimerase / enoyl-CoA isomerase: Daro_2350.
(3S)-3-Hydroxyadipyl-CoA => 3-Oxoadipyl-CoA. (3S)-3-Hydroxyadipyl-CoA + NAD+ <=> 3-Oxoadipyl-CoA + NADH + H+ (R06941, EC 1.1.1.35). Catalysed by 3-hydroxyacyl-CoA dehydrogenase / enoyl-CoA hydratase / 3-hydroxybutyryl-CoA epimerase: Daro_1547; 3-hydroxyacyl-CoA dehydrogenase / enoyl-CoA hydratase / 3-hydroxybutyryl-CoA epimerase / enoyl-CoA isomerase: Daro_2350.

Name of this pathway: Caprolactam degradation - Dechloromonas aromatica
KEGG pathway dar00930
Class: Metabolism > Xenobiotics biodegradation and metabolism
